One subsystem of EMBL GEMs Enterococcus columbae DSM 7374 ATCC 51263, a genome-scale metabolic model of Enterococcus columbae DSM 7374 ATCC 51263: 5 reactions and 4 genes.
The model file names no subsystems; reactions are grouped by the subsystem or pathway that their identifiers have in BiGG, VMH, KEGG or MetaCyc, so a group may be only a fragment of its pathway.

1. Lacaldehyde reductase (R-propane-1,2-diol forming), EC 1.1.1.77
   H+ + D-Lactaldehyde + NADH <-> (R)-Propane-1,2-diol + NAD+  (cytosol)
   Genes: WP_016182467.1

2. Methylglyoxal synthase, EC 4.2.3.3
   Dihydroxyacetone phosphate -> Methylglyoxal + Phosphate  (cytosol)
   Genes: none (spontaneous)

3. Aldose reductase (methylglyoxal), EC 1.1.1.-
   H+ + Methylglyoxal + NADPH -> Acetol + NADP+  (cytosol)
   Genes: WP_016182570.1

4. Lactoylglutathione lyase, EC 4.4.1.5
   Reduced glutathione + Methylglyoxal -> (R)-S-Lactoylglutathione  (cytosol)
   Genes: WP_016182297.1

5. Hydroxyacylglutathione hydrolase, EC 3.1.2.6
   H2O + (R)-S-Lactoylglutathione -> Reduced glutathione + H+ + D-Lactate  (cytosol)
   Genes: WP_016182820.1

Genes: WP_016182570.1, WP_016182820.1, WP_016182467.1, WP_016182297.1

Subsystem: Methylglyoxal Metabolism